EMBL GEMs Bacillus trypoxylicola KCTC 13244: Pyrimidine metabolism
Organism: Bacillus trypoxylicola KCTC 13244
4 reactions and 3 genes.
The model file names no subsystems; reactions are grouped by the subsystem or pathway that their identifiers have in BiGG, VMH, KEGG or MetaCyc, so a group may be only a fragment of its pathway.

reaction | equation | compartment | EC | gene rule | PMID
DCMPDA: DCMP deaminase | DCMP + H+ + H2O ⇌ DUMP + Ammonium | cytosol | 3.5.4.12 | WP_061948350.1 | -
PYNP1: Pyrimidine-nucleoside phosphorylase (cytosine) | Cytosine + Alpha-D-Ribose 1-phosphate → Cytidine + Phosphate | cytosol | 2.4.2.2 | WP_061948868.1 | -
ITCY: ITP:cytidine 5'-phosphotransferase | Cytidine + ITP → CMP + H+ + IDP | cytosol | 2.7.1.48 | WP_061948264.1 | -
URIK3: Uridine kinase (ITP:Uridine) | ITP + Uridine → H+ + IDP + UMP | cytosol | 2.7.1.48 | WP_061948264.1 | -